Pathways in cancer - Cavia porcellus (domestic guinea pig) (part 1 of 2)
KEGG pathway cpoc05200
Organism: Cavia porcellus (domestic guinea pig) (Eukaryotes > Animals > Mammals > Rodents)
Genes are placed on KEGG's reference pathway by orthology. The organism may not use every step.
Class: Human Diseases > Cancer: overview

## Interactions and regulation (reference wiring, genes placed by orthology)
- Key: -> activation, -| inhibition, => induced expression, =| repressed expression, --- binding, -+- dissociation, ..> indirect effect, -/- lost interaction, ... state change.
- Testosterone -> Ar
- Dihydrotestosterone -> Ar
- the complex of Ar + Hsp90aa1 group (Hsp90aa1, Hsp90ab1, Hsp90b1, 100725824 [HSP90A]) -> Ar
- Progesterone/Flutamide/Estradiol-17beta -> Ar
- Cholesterol --- Shh
- Shh -| Ptch1
- Ptch1 -| Smo
- Smo -> Sufu
- Sufu -/- Gli1/Gli2/Gli3
- Gli1/Gli2/Gli3 => Bmp2/Bmp4; Gli1; Wnt1 group (Wnt1, Wnt2b, Wnt2, Wnt3a, Wnt3, Wnt4, Wnt5b, Wnt5a, Wnt6, Wnt7b, Wnt7a, Wnt8a, Wnt8b, Wnt9a, Wnt9b, Wnt10a, Wnt10b, Wnt11, Wnt16); Hhip; Ptch1/Ptch2
- Jag1/Jag2 -> Notch1 group (Notch1, Notch2, Notch3, Notch4)
- Notch1 group => Erbb2; Hes1/Hes5; Heyl/Hey2/Hey1; Flt4
- Dll3/Dll4/Dll1 -> Notch1 group
- Fumarate -| Egln2/Egln1/Egln3
- Egln2/Egln1/Egln3 -/- Hif1a/Epas1
- Hif1a/Epas1 => Slc2a1; Vegfa group (Vegfa, Vegfb, Pgf, Vegfc, Vegfd); Pdgfb; Tgfb1/Tgfb2/Tgfb3
- Hif1a/Epas1 --- Arnt/Arnt2; Crebbp/100734820 [EP300]
- the complex of Elob/100724128 [ELOB] + Eloc + Vhl + Cul2 + Rbx1 -/- Hif1a/Epas1
- Acrolein -| Keap1
- Keap1 -| Nfe2l2
- Nfe2l2 => Hmox1; Nqo1; Mgst1 group (Mgst1, Gstm4, Gstm3, Gsto1, Gsta4, Gstm2, Mgst3, Mgst2, Gstp1, 100717041 [GST], 100717315 [GST], 100717598 [GST], 100722580 [GST], 100732167 [GST], 100713029 [GST], 100731896 [GST], 100715394 [GST], 100720364 [GST], 100379542 [GST], 100714931 [GST], 100715674 [GST]); Txnrd1/Txnrd3/Txnrd2
- 4-Hydroxynonenal -| Keap1
- Superoxide -| Keap1
- Hydrogen peroxide -| Keap1
- Hydroperoxyl radical -| Keap1
- Hydroxyl radical -| Keap1
- Faslg -> Fas
- Fas -> Fadd
- Fadd -> Casp8
- Casp8 -> Bid
- Bid ..> 100731649 [CYC]/100733235 [CYC]/100724240 [CYC]
- 100731649 [CYC]/100733235 [CYC]/100724240 [CYC] -> Casp9
- 100731649 [CYC]/100733235 [CYC]/100724240 [CYC] --- Apaf1
- Casp9 -> Casp3/Casp7
- Tgfb1/Tgfb2/Tgfb3 -> the complex of Tgfbr1 + Tgfbr2
- the complex of Tgfbr1 + Tgfbr2 -/- Smad2/Smad3
- Smad2/Smad3 --- Smad4
- the complex of Casp9 + Appl1 -/- Casp3
- Kif7 --- Sufu
- Nitric oxide -| Keap1
- Bcl2l1 -| Bax; Bak1
- Bak1 -> 100731649 [CYC]/100733235 [CYC]/100724240 [CYC]
- Bax -> 100731649 [CYC]/100733235 [CYC]/100724240 [CYC]
- Pmaip1 -| Bcl2
- Bcl2 -| Bax
- Bad -| Bcl2
- Bcl2l11 -| Bcl2
- Mecom -> the complex of Ctbp1/Ctbp2 + Hdac1/Hdac2
- Wnt1 group -> the complex of Fzd7 group (Fzd7, Fzd1, Fzd2, Fzd3, Fzd4, Fzd5, Fzd6, Fzd9, Fzd10) + Lrp5/Lrp6
- the complex of Fzd7 group + Lrp5/Lrp6 -> Dvl1/Dvl2/Dvl3
- Dvl1/Dvl2/Dvl3 -| Gsk3b
- Gsk3b -/- Ctnnb1
- Ctnnb1 -> Tcf7 group (Tcf7, Tcf7l1, Tcf7l2, Lef1)
- Tcf7 group => Birc5; Myc; Ccnd1
- F2 -> F2r group (F2r, F2rl3, Lpar1, Lpar2, Lpar3, Lpar5, Lpar6, Agtr1); Cxcr4
- Agt -> F2r group; Cxcr4
- Frat2 --- Dvl1/Dvl2/Dvl3
- Runx1/Mecom -> the complex of Ctbp1/Ctbp2 + Hdac1/Hdac2
- Prostaglandin E2 -> Ptger1 group (Ptger1, Ptger2, Ptger3, Ptger4)
- Cxcl12 -> Cxcr4
- 1-Acyl-sn-glycerol 3-phosphate -> F2r group; Cxcr4
- 100731972 [CDKN2A] -/- Mdm2
- Mdm2 -| Tp53
- Tp53 -/- Cdkn1a; Gadd45a/Gadd45b; Bak1; Polk; Bax; Ddb2
- Cdkn1a -| the complex of Ccnd1/Ccnd2/Ccnd3 + Cdk4/Cdk6
- the complex of Ccnd1/Ccnd2/Ccnd3 + Cdk4/Cdk6 phosphorylates Rb1
- Rb1 -+- E2f1/E2f2/E2f3
- Col4a1 group (Col4a1, Col4a6, Col4a4, Col4a2, Col4a5, Col4a3, Lama2, Lama1, Lama5, Lama3, Lama4, Lamb1, Lamb2, Lamb3, Lamc1, Lamc2, Lamc3, Fn1, 101787649 [LAMB4]) -> the complex of Itgb1 + Itga2 group (Itga2, Itga2b, Itga3, Itga6, Itgav)
- F2 -> Bdkrb2/Ednra/Ednrb
- Bdkrb2/Ednra/Ednrb -> Gnaq/Gna11
- Gnaq/Gna11 -> Plcb4 group (Plcb4, Plcb2, Plcb3, Plcb1)
- Plcb4 group -> D-myo-Inositol 1,4,5-trisphosphate; Diacylglycerol; Calcium cation
- Calcium cation -> Rasgrp1 group (Rasgrp1, Rasgrp2, Rasgrp3, Rasgrp4)
- Rasgrp1 group -> Kras/Hras/Nras
- Kras/Hras/Nras -> Araf/Braf/Raf1; Pik3cd group (Pik3cd, Pik3cb, Pik3ca, Pik3r3, Pik3r1, Pik3r2); Rassf1; Ralgds
- Pik3cd group -> Phosphatidylinositol-3,4,5-trisphosphate
- Phosphatidylinositol-3,4,5-trisphosphate -> Akt2/Akt1/Akt3
- Akt2/Akt1/Akt3 -| Gsk3b; Casp9; Bad; Foxo1; Cdkn1b; Cdkn1a (phosphorylation)
- Akt2/Akt1/Akt3 -> Chuk/Ikbkb/Ikbkg; Mtor; Mdm2 (phosphorylation)
- Chuk/Ikbkb/Ikbkg phosphorylates Nfkbia
- Nfkbia -+- Nfkb1/Nfkb2/Rela
- Nfkb1/Nfkb2/Rela => Ptgs2; Nos2; Bcl2; Birc3 group (Birc3, Birc2, Xiap, Birc7); Bcl2l1; Traf1 group (Traf1, Traf2, Traf3, Traf4, Traf5, Traf6); Ccnd1
- Mtor -> Rps6kb1/Rps6kb2 (phosphorylation)
- Bad -| Bcl2l1
- Araf/Braf/Raf1 -> Map2k1/Map2k2 (phosphorylation)
- Map2k1/Map2k2 -> Mapk1/Mapk3 (phosphorylation)
- Mapk1/Mapk3 -> Jun; Fos; Myc; Ets1; Rps6ka5 (phosphorylation)
- Myc => Vegfa group; Cxcl8; Mmp1/Mmp2/Mmp9; Ccnd1; Cdk4
- Fos => Vegfa group; Cxcl8; Mmp1/Mmp2/Mmp9; Ccnd1; Cdk4
- Jun => Vegfa group; Cxcl8; Mmp1/Mmp2/Mmp9; Ccnd1; Cdk4
- Rps6ka5 => Myc
- Ets1 => Vegfa group; Mmp1/Mmp2/Mmp9; Cxcl8; Ccnd1; Cdk4
- Rassf1 -/- Stk4; Ccnd1
- Ralgds -> Rala/Ralb; Rac1 group (Rac1, Rac2, Rac3, Rhoa)
- Rac1 group ..> Mapk8/Mapk10/Mapk9
- Rala/Ralb -> Ralbp1; Pld1/Pld2
- Pld1/Pld2 -> Phosphatidate
- Ralbp1 -| Cdc42 group (Cdc42, Rac1, Rac2, Rac3)
- Diacylglycerol -> Prkca/Prkcb/Prkcg; Rasgrp1 group
- Kng1 -> Bdkrb2/Ednra/Ednrb
- Edn1 -> Bdkrb2/Ednra/Ednrb
- Bcr/Abl1 -> Stat5b/100716811 [STAT5A]; Grb2
- Bcr/Abl1 -> the complex of Crk/Crkl + Cbl (phosphorylation)
- the complex of Crk/Crkl + Cbl -> Pik3cd group
- Stat5b/100716811 [STAT5A] => Bcl2l1; Pim1/Pim2
- Grb2 -> Sos1/Sos2
- Sos1/Sos2 -> Kras/Hras/Nras
- Pten -/- Phosphatidylinositol-3,4,5-trisphosphate
- Nkx3-1 -/- Akt2/Akt1/Akt3
- 100731972 [CDKN2A] -/- the complex of Ccnd1/Ccnd2/Ccnd3 + Cdk4/Cdk6
- Tert -> DNA
- the complex of Myc + Max -| Zbtb17
- the complex of Myc + Max => Cks2/Cks1b
- Zbtb17 => Cdkn2b
- Cdkn2b -| the complex of Ccnd1/Ccnd2/Ccnd3 + Cdk4/Cdk6
- Cks2/Cks1b -> the complex of Skp2 + Skp1/Cul1/Rbx1
- the complex of Skp2 + Skp1/Cul1/Rbx1 -| Cdkn1b
- Cdkn1b -| the complex of Cdk2 + Ccne2/Ccne1
- the complex of Cdk2 + Ccne2/Ccne1 phosphorylates Rb1
- Agt -> Bdkrb2/Ednra/Ednrb
- Il2 group (Il2, Il4, Il5, Il6, Il7, Il12a, Il12b, Il13, Il15, Il23a, Epo, Ifng, 100726990 [IFNA], 100728098 [IFNA], 100729220 [IFNA], 100735600 [IFNA], 100722772 [IFNA], 100734117 [IFNA], 100718817 [IFNA], 100716684 [IFNA], 100728479 [IFNA], 100722040 [IFNA], 100717234 [IFNA], 100720391 [IFNA], 100725261 [IFNA], 100730474 [IFNA], 100734169 [IFNA], 100721849 [IFNA], 100717707 [IFNA], 100724988 [IFNA], 100714884 [IFNA]) -> Il2ra group (Il2ra, Il2rb, Il2rg, Il4r, Csf2rb, Il5ra, Il6r, Il6st, Il7r, Il12rb1, Il12rb2, Il13ra1, Il15ra, Il23r, Epor, Ifnar1, Ifnar2, Ifngr1, Ifngr2, 100729545 [CSF2RB])
- Il2ra group -> Jak1/Jak2/Jak3
- Jak1/Jak2/Jak3 -> Stat3; Stat1; Stat5b/100716811 [STAT5A]; Stat2/Stat4/Stat6 (phosphorylation)
- Stat3 => Vegfa group
- Stat1 => Vegfa group
- Pdgfb -> Pdgfra/Pdgfrb
- Pdgfra/Pdgfrb -> Plcg1/Plcg2; Grb2; Pik3cd group
- Plcg1/Plcg2 -> Diacylglycerol; Calcium cation
- Prkca/Prkcb/Prkcg -> Araf/Braf/Raf1; Elk1
- Prkca/Prkcb/Prkcg ..> Kras/Hras/Nras
- Calcium cation -> Prkca/Prkcb/Prkcg; Calml3 group (Calml3, Calml4, Calm1, Calml6, Calm3, Calm2, 100728625 [CALM], 100729712 [CALM])
- Calml3 group -> Camk2a group (Camk2a, Camk2g, Camk2d, Camk2b)
- Camk2a group -> Kras/Hras/Nras (indirect effect)
- Igf1/Igf2 -> Igf1r
- Igf1r -> Plcg1/Plcg2; Grb2; Pik3cd group
- Kitlg -> Kit
- Kit -> Pik3cd group; Grb2
- Flt3lg -> Flt3
- Flt3 -> Pik3cd group; Grb2
- Egf -> Egfr
- Egfr -> Pik3cd group; Jak1/Jak2/Jak3; Plcg1/Plcg2
- Erbb2 -> Pik3cd group; Jak1/Jak2/Jak3
- Eml4 -> Jak1/Jak2/Jak3; Pik3cd group
- Eml4 -> Kras/Hras/Nras (indirect effect)
- Rassf5 --- Rassf1
- Hgf -> Met
- Met -> Grb2
- Fgf1 group (Fgf1, Fgf2, Fgf5, Fgf10, Fgf16, Fgf6, Fgf17, Fgf7, Fgf18, Fgf20, Fgf9, Fgf3, Fgf4, Fgf22, Fgf21, Fgf23) -> Fgfr1 group (Fgfr1, Fgfr2, Fgfr3, Fgfr4)
- Fgfr1 group -> Grb2
- Ntrk1 group (Ntrk1, Tpm3, Tpr, Tfg) ..> Kras/Hras/Nras
- Ret/Ccdc6/Ncoa4 ..> Kras/Hras/Nras
- Rassf1 -/- Kras/Hras/Nras
- Dapk2/Dapk1/Dapk3 -/- Mapk1/Mapk3
- Pax8/Pparg --- Rxra/Rxrb/Rxrg
- Estradiol-17beta --- the complex of Ncoa1/Ncoa3 + Fos/Jun/Sp1 + Esr1/Esr2
- the complex of Ncoa1/Ncoa3 + Fos/Jun/Sp1 + Esr1/Esr2 => Ccnd1; Myc; Ppard
- Zbtb16/Rara => Jup; Ccna1/Ccna2
- Jup => Ppard; Myc; Ccnd1
- Jup --- Tcf7 group
- Pml/Rara -| Spi1
- Pml/Rara => Jup; Ccna1/Ccna2
- Spi1 -/- Csf3r; Csf1r
- Runx1/Runx1t1 -| Spi1; Cebpa
- Runx1/Runx1t1 => Jup
- Runx1/Runx1t1 -/- Csf1r
- Cebpa -/- Csf3r; Il6; E2f1/E2f2/E2f3; Myc
- Runx1 -/- Csf1r
- Eml4 -> Plcg1/Plcg2
- Retinoate/9-cis-Retinoic acid -/- the complex of Rarb + Rxra/Rxrb/Rxrg
- Estradiol-17beta --- Esr1/Esr2

## Genes
- Casp3 (100718309): caspase-3 [K02187; EC 3.4.22.56]
- Casp9 (100714954): caspase-9 isoform X1 [K04399; EC 3.4.22.62]
- Appl1 (100724445): LOW QUALITY PROTEIN: DCC-interacting protein 13-alpha [K08733]
- Cdh1 (100726210): cadherin-1 [K05689]
- Ctnnb1 (100732604): catenin beta-1 [K02105]
- Ctnna1 (100720469): LOW QUALITY PROTEIN: catenin alpha-1 [K05691]
- Ctnna2 (100730912): catenin alpha [K05691]
- Ctnna3 (100729463): catenin alpha-3 isoform X1 [K05691]
- Axin1 (100718536): axin-1 isoform X1 [K02157]
- Axin2 (100731715): axin-2 isoform X1 [K04385]
- Apc (100723694): adenomatous polyposis coli protein isoform X2 [K02085]
- Apc2 (100735498): LOW QUALITY PROTEIN: adenomatous polyposis coli protein 2 [K02085]
- Gsk3b (100714392): glycogen synthase kinase-3 beta isoform X2 [K03083; EC 2.7.11.26]
- Tcf7 (100712802): transcription factor 7 [K02620]
- Tcf7l1 (100731379): transcription factor 7-like 1 [K04490]
- Tcf7l2 (100715721): transcription factor 7-like 2 isoform X1 [K04491]
- Lef1 (100716066): lymphoid enhancer-binding factor 1 isoform X2 [K04492]
- Birc5 (100527953): baculoviral IAP repeat-containing protein 5 [K08731]
- Myc (100724557): myc proto-oncogene protein isoform X2 [K04377]
- Ccnd1 (100729808): G1/S-specific cyclin-D1 [K04503]
- Wnt1 (100717026): LOW QUALITY PROTEIN: proto-oncogene Wnt-1 [K03209]
- Wnt2b (100714996): protein Wnt-2b [K00182]
- Wnt2 (100719346): protein Wnt-2 [K00182]
- Wnt3a (100726694): protein Wnt-3a [K00312]
- Wnt3 (100734613): proto-oncogene Wnt-3 [K00312]
- Wnt4 (100724855): protein Wnt-4 isoform X1 [K00408]
- Wnt5b (100715484): protein Wnt-5b isoform X2 [K00444]
- Wnt5a (100723890): protein Wnt-5a isoform X1 [K00444]
- Wnt6 (100713618): protein Wnt-6 [K00445]
- Wnt7b (100726062): protein Wnt-7b [K00572]
- Wnt7a (100719106): protein Wnt-7a [K00572]
- Wnt8a (100725534): protein Wnt-8a [K00714]
- Wnt8b (100724403): protein Wnt-8b [K00714]
- Wnt9a (100726329): protein Wnt-9a [K01064]
- Wnt9b (100729157): protein Wnt-9b [K01064]
- Wnt10a (100713337): protein Wnt-10a [K01357]
- Wnt10b (100728910): protein Wnt-10b [K01357]
- Wnt11 (100718108): protein Wnt-11 isoform X1 [K01384]
- Wnt16 (100721822): protein Wnt-16 [K01558]
- Fzd7 (100735394): frizzled-7 [K02432]
- Fzd1 (100730489): LOW QUALITY PROTEIN: frizzled-1 [K02432]
- Fzd2 (100726820): frizzled-2 [K02235]
- Fzd3 (100716417): LOW QUALITY PROTEIN: frizzled-3 [K02329]
- Fzd4 (100714941): frizzled-4 [K02354]
- Fzd5 (100728348): frizzled-5 [K02375]
- Fzd6 (100719748): LOW QUALITY PROTEIN: frizzled-6 [K02376]
- Fzd9 (100735834): frizzled-9 [K02842]
- Fzd10 (100731601): frizzled-10 [K02842]
- Lrp5 (100714196): low-density lipoprotein receptor-related protein 5 [K03068]
- Lrp6 (100735282): low-density lipoprotein receptor-related protein 6 [K03068]
- Dvl1 (100728748): segment polarity protein dishevelled homolog DVL-1 isoform X1 [K02353]
- Dvl2 (100717450): segment polarity protein dishevelled homolog DVL-2 isoform X1 [K02353]
- Dvl3 (100723761): segment polarity protein dishevelled homolog DVL-3 [K02353]
- Frat2 (101789016): LOW QUALITY PROTEIN: GSK-3-binding protein FRAT2 [K03096]
- F2 (100725988): prothrombin isoform X3 [K01313; EC 3.4.21.5]
- Agt (100724950): angiotensinogen [K09821]
- F2r (100719323): proteinase-activated receptor 1 [K03914]
- F2rl3 (100730527): proteinase-activated receptor 4 [K04236]
- Lpar1 (100715007): lysophosphatidic acid receptor 1 isoform X1 [K04289]
- Lpar2 (100719671): lysophosphatidic acid receptor 2 [K04291]
- Lpar3 (100730869): lysophosphatidic acid receptor 3 [K04294]
- Lpar5 (100735335): lysophosphatidic acid receptor 5 [K08390]
- Lpar6 (101787985): lysophosphatidic acid receptor 6 [K04273]
- Agtr1 (100192325): type-1 angiotensin II receptor [K04166]
- Gna12 (100726202): guanine nucleotide-binding protein subunit alpha-12 [K04346]
- Gna13 (100730887): LOW QUALITY PROTEIN: guanine nucleotide-binding protein subunit alpha-13 [K04639]
- Arhgef12 (100723937): rho guanine nucleotide exchange factor 12 [K07532]
- Arhgef11 (100717118): rho guanine nucleotide exchange factor 11 isoform X4 [K12331]
- Arhgef1 (100713259): rho guanine nucleotide exchange factor 1 [K12330]
- Plekhg5 (100733887): pleckstrin homology domain-containing family G member 5 isoform X1 [K19464]
- Rhoa (100733542): transforming protein RhoA [K04513]
- Rock1 (100718968): rho-associated protein kinase 1 [K04514; EC 2.7.11.39]
- Rock2 (100713798): rho-associated protein kinase 2 isoform X1 [K17388; EC 2.7.11.39]
- Cxcl12 (100721137): stromal cell-derived factor 1 isoform X1 [K10031]
- Cxcr4 (100731341): LOW QUALITY PROTEIN: C-X-C chemokine receptor type 4 [K04189]
- Gnai1 (100135528): guanine nucleotide-binding protein G(i) subunit alpha-1 [K04630]
- Gnai2 (100135529): guanine nucleotide-binding protein G(i) subunit alpha-2 [K04630]
- Gnai3 (100135530): guanine nucleotide-binding protein G(k) subunit alpha [K04630]
- Ptger1 (100719923): prostaglandin E2 receptor EP1 subtype [K04258]
- Ptger2 (100730468): prostaglandin E2 receptor EP2 subtype isoform X1 [K04259]
- Ptger3 (100719742): prostaglandin E2 receptor EP3 subtype [K04260]
- Ptger4 (100192398): prostaglandin E2 receptor EP4 subtype [K04261]
- 100732158: guanine nucleotide-binding protein G(s) subunit alpha [K04632]
- 100732436: guanine nucleotide-binding protein G(s) subunit alpha [K04632]
- Adcy1 (100715672): adenylate cyclase type 1 [K08041; EC 4.6.1.1]
- Adcy2 (100731999): adenylate cyclase type 2 isoform X1 [K08042; EC 4.6.1.1]
- Adcy3 (100725667): adenylate cyclase type 3 [K08043; EC 4.6.1.1]
- Adcy4 (100715532): adenylate cyclase type 4 [K08044; EC 4.6.1.1]
- Adcy5 (100714732): adenylate cyclase type 5 isoform X1 [K08045; EC 4.6.1.1]
- Adcy6 (100731224): adenylate cyclase type 6 isoform X1 [K08046; EC 4.6.1.1]
- Adcy7 (100726699): adenylate cyclase type 7 [K08047; EC 4.6.1.1]
- Adcy8 (100722340): adenylate cyclase type 8 isoform X1 [K08048; EC 4.6.1.1]
- Adcy9 (100717226): adenylate cyclase type 9 isoform X2 [K08049; EC 4.6.1.1]
- Prkaca (100735694): cAMP-dependent protein kinase catalytic subunit alpha isoform X1 [K04345; EC 2.7.11.11]
- Prkacb (100712694): cAMP-dependent protein kinase catalytic subunit beta isoform X1 [K04345; EC 2.7.11.11]
- Gnb1 (100216360): guanine nucleotide-binding protein G(I)/G(S)/G(T) subunit beta-1 [K04536]
- Gnb2 (100718398): guanine nucleotide-binding protein G(I)/G(S)/G(T) subunit beta-2 [K04537]
- Gnb3 (100725705): guanine nucleotide-binding protein G(I)/G(S)/G(T) subunit beta-3 isoform X2 [K07825]
- Gnb4 (100735635): guanine nucleotide-binding protein subunit beta-4 [K04538]
- Gnb5 (100719049): guanine nucleotide-binding protein subunit beta-5 isoform X1 [K04539]
- Gng2 (100731111): guanine nucleotide-binding protein G(I)/G(S)/G(O) subunit gamma-2 [K07826]
- Gng3 (100730267): guanine nucleotide-binding protein G(I)/G(S)/G(O) subunit gamma-3 isoform X2 [K04540]
- Gng4 (100728440): guanine nucleotide-binding protein G(I)/G(S)/G(O) subunit gamma-4 [K04541]
- Gng5 (106025507): guanine nucleotide-binding protein G(I)/G(S)/G(O) subunit gamma-5 [K04542]
- Gng7 (100731054): guanine nucleotide-binding protein G(I)/G(S)/G(O) subunit gamma-7 [K04543]
- Gng8 (100725986): guanine nucleotide-binding protein G(I)/G(S)/G(O) subunit gamma-8 [K04544]
- Gng11 (100734182): guanine nucleotide-binding protein G(I)/G(S)/G(O) subunit gamma-11 [K04546]
- Gng12 (100719463): guanine nucleotide-binding protein G(I)/G(S)/G(O) subunit gamma-12 isoform X1 [K04347]
- Gng13 (100718998): guanine nucleotide-binding protein G(I)/G(S)/G(O) subunit gamma-13 [K04547]
- Gngt1 (100733904): guanine nucleotide-binding protein G(T) subunit gamma-T1 [K04548]
- Gngt2 (100714012): guanine nucleotide-binding protein G(I)/G(S)/G(O) subunit gamma-T2 [K04549]
- Col4a1 (100718624): collagen alpha-1(IV) chain [K06237]
- Col4a6 (100718202): collagen alpha-6(IV) chain isoform X1 [K06237]
- Col4a4 (100732595): collagen alpha-4(IV) chain [K06237]
- Col4a2 (100730120): collagen alpha-2(IV) chain [K06237]
- Col4a5 (100717641): collagen alpha-5(IV) chain [K06237]
- Col4a3 (100732315): collagen alpha-3(IV) chain [K06237]
- Lama2 (100716721): laminin subunit alpha-2 isoform X1 [K05637]
- Lama1 (100714826): laminin subunit alpha-1 [K05637]
- Lama5 (100719656): LOW QUALITY PROTEIN: laminin subunit alpha-5 [K06240]
- Lama3 (100717292): laminin subunit alpha-3 [K06240]
- Lama4 (100716529): laminin subunit alpha-4 isoform X1 [K06241]
- Lamb1 (100721521): laminin subunit beta-1 [K05636]
- Lamb2 (100732418): laminin subunit beta-2 [K06243]
- Lamb3 (100735299): laminin subunit beta-3 [K06244]
- 101787649: laminin, beta 4 [K06245]
- Lamc1 (100734278): laminin subunit gamma-1 [K05635]
- Lamc2 (100733999): laminin subunit gamma-2 [K06246]
- Lamc3 (100729645): laminin subunit gamma-3 [K06247]
- Fn1 (100732865): fibronectin isoform X1 [K05717]
- Itga2 (100729266): LOW QUALITY PROTEIN: integrin alpha-2 [K06481]
- Itga2b (100727374): LOW QUALITY PROTEIN: integrin alpha-IIb [K06476]
- Itga3 (100734983): integrin alpha-3 isoform X2 [K06482]
- Itga6 (100731242): integrin alpha-6 isoform X1 [K06485]
- Itgav (100728575): integrin alpha-V [K06487]
- Itgb1 (100719502): integrin beta-1 isoform X2 [K05719]
- Pik3cd (100720622): phosphatidylinositol 4,5-bisphosphate 3-kinase catalytic subunit delta isoform isoform X1 [K00922; EC 2.7.1.153]
- Pik3cb (100727986): phosphatidylinositol 4,5-bisphosphate 3-kinase catalytic subunit beta isoform [K00922; EC 2.7.1.153]
- Pik3ca (100735084): LOW QUALITY PROTEIN: phosphatidylinositol 4,5-bisphosphate 3-kinase catalytic subunit alpha isoform [K00922; EC 2.7.1.153]
- Pik3r3 (100734206): phosphatidylinositol 3-kinase regulatory subunit gamma isoform X1 [K02649]
- Pik3r1 (100730242): LOW QUALITY PROTEIN: phosphatidylinositol 3-kinase regulatory subunit alpha [K02649]
- Pik3r2 (100734044): phosphatidylinositol 3-kinase regulatory subunit beta [K02649]
- Pten (100723659): phosphatidylinositol 3,4,5-trisphosphate 3-phosphatase and dual-specificity protein phosphatase PTEN [K01110; EC 3.1.3.16, 3.1.3.48, 3.1.3.67]
- Nkx3-1 (100730521): homeobox protein Nkx-3.1 [K09348]
- Akt2 (100719925): RAC-beta serine/threonine-protein kinase [K04456; EC 2.7.11.1]
- Akt1 (100714724): RAC-alpha serine/threonine-protein kinase [K04456; EC 2.7.11.1]
- Akt3 (100724315): LOW QUALITY PROTEIN: RAC-gamma serine/threonine-protein kinase [K04456; EC 2.7.11.1]
- Chuk (100726357): inhibitor of nuclear factor kappa-B kinase subunit alpha isoform X1 [K04467; EC 2.7.11.10]
- Ikbkb (100724538): inhibitor of nuclear factor kappa-B kinase subunit beta isoform X1 [K07209; EC 2.7.11.10]
- Ikbkg (100722308): NF-kappa-B essential modulator isoform X1 [K07210]
- Nfkbia (100723189): NF-kappa-B inhibitor alpha [K04734]
- Nfkb1 (100730075): nuclear factor NF-kappa-B p105 subunit isoform X1 [K02580]
- Nfkb2 (100715820): LOW QUALITY PROTEIN: nuclear factor NF-kappa-B p100 subunit [K04469]
- Rela (100724366): transcription factor p65 isoform X1 [K04735]
- Ptgs2 (100135607): prostaglandin G/H synthase 2 precursor [K11987; EC 1.14.99.1]
- Nos2 (100135576): nitric oxide synthase, inducible [K13241; EC 1.14.13.39]
- Bcl2 (100733337): LOW QUALITY PROTEIN: apoptosis regulator Bcl-2 [K02161]
- Birc3 (100713574): baculoviral IAP repeat-containing protein 3 [K16060]
- Birc2 (100715527): baculoviral IAP repeat-containing protein 2 [K16060]
- Xiap (100715778): E3 ubiquitin-protein ligase XIAP [K04725; EC 2.3.2.27]
- Birc7 (100717708): baculoviral IAP repeat-containing protein 7 [K16061]
- Bcl2l1 (100730495): bcl-2-like protein 1 [K04570]
- Traf1 (100723139): TNF receptor-associated factor 1 [K03172]
- Traf2 (100733145): TNF receptor-associated factor 2 isoform X2 [K03173; EC 2.3.2.27]
- Traf3 (100734492): TNF receptor-associated factor 3 isoform X2 [K03174]
- Traf4 (100723177): TNF receptor-associated factor 4 isoform X1 [K09848]
- Traf5 (100721722): TNF receptor-associated factor 5 isoform X1 [K09849]
- Traf6 (100724447): TNF receptor-associated factor 6 [K03175; EC 2.3.2.27]
- Mtor (100724938): serine/threonine-protein kinase mTOR [K07203; EC 2.7.11.1]
- Rps6kb1 (100727216): LOW QUALITY PROTEIN: ribosomal protein S6 kinase beta-1 [K04688; EC 2.7.11.1]
- Rps6kb2 (100722430): ribosomal protein S6 kinase beta-2 isoform X1 [K04688; EC 2.7.11.1]
- Bad (100734151): bcl2-associated agonist of cell death isoform X2 [K02158]
- Foxo1 (100720649): forkhead box protein O1 [K07201]
- Mdm2 (100724684): E3 ubiquitin-protein ligase Mdm2 isoform X1 [K06643; EC 2.3.2.27]
- Tp53 (100379269): cellular tumor antigen p53 [K04451]
- Cdkn1b (100729359): cyclin-dependent kinase inhibitor 1B [K06624]
- Cdkn1a (100720449): cyclin-dependent kinase inhibitor 1 [K06625]
- Bcr (100718992): LOW QUALITY PROTEIN: breakpoint cluster region protein [K08878; EC 2.7.11.1]
- Abl1 (100720976): tyrosine-protein kinase ABL1 isoform X1 [K06619; EC 2.7.10.2]
- Crk (100718486): adapter molecule crk [K04438]
- Crkl (100723968): crk-like protein [K04438]
- Cbl (100725041): E3 ubiquitin-protein ligase CBL [K04707; EC 2.3.2.27]
- 100716811: signal transducer and activator of transcription 5A [K11223]
- Stat5b (100716532): signal transducer and activator of transcription 5B isoform X2 [K11224]
- Pim1 (100724588): serine/threonine-protein kinase pim-1 [K04702; EC 2.7.11.1]
- Pim2 (100718547): serine/threonine-protein kinase pim-2 isoform X2 [K08806; EC 2.7.11.1]
- Kng1 (100735583): kininogen-1 isoform X2 [K03898]
- Edn1 (100726197): endothelin-1 [K16366]
- Bdkrb2 (100135486): B2 bradykinin receptor [K03916]
- Ednra (100723122): LOW QUALITY PROTEIN: endothelin-1 receptor [K04197]
- Ednrb (100725686): LOW QUALITY PROTEIN: endothelin receptor type B [K04198]
- Gnaq (100714586): guanine nucleotide-binding protein G(q) subunit alpha [K04634]
- Gna11 (100715351): guanine nucleotide-binding protein subunit alpha-11 [K04635]
- Plcb4 (100729394): 1-phosphatidylinositol 4,5-bisphosphate phosphodiesterase beta-4 isoform X1 [K05858; EC 3.1.4.11]
- Plcb2 (100714143): 1-phosphatidylinositol 4,5-bisphosphate phosphodiesterase beta-2 isoform X4 [K05858; EC 3.1.4.11]
- Plcb3 (100727662): 1-phosphatidylinositol 4,5-bisphosphate phosphodiesterase beta-3 isoform X1 [K05858; EC 3.1.4.11]
- Plcb1 (100730572): 1-phosphatidylinositol 4,5-bisphosphate phosphodiesterase beta-1 isoform X1 [K05858; EC 3.1.4.11]
- Prkca (100713627): protein kinase C alpha type [K02677; EC 2.7.11.13]
- Prkcb (100717697): protein kinase C beta type [K19662; EC 2.7.11.13]
- Prkcg (100733947): protein kinase C gamma type isoform X2 [K19663; EC 2.7.11.13]
- Il2 (100379540): interleukin-2 precursor [K05429]
- Il4 (100720403): interleukin-4 precursor [K05430]
- Il5 (100135558): interleukin-5 precursor [K05428]
- Il6 (106027696): interleukin-6 [K05405]
- Il7 (100725811): interleukin-7 isoform X1 [K05431]
- Il12a (100379543): interleukin-12 subunit alpha precursor [K05406]
- Il12b (100135554): interleukin-12 subunit beta precursor [K05425]
- Il13 (100720118): interleukin-13 [K05435]
- Il15 (100379533): interleukin-15 precursor [K05433]
